Organism: Chitiniphilus eburneus. Proteins placed by automatic annotation (unreviewed entries).

Member: anhydro-N-acetylmuramic acid kinase (EC 2.7.1.170). Genes: anmK (FAZ21_08270, A0A4U0Q102)
  1,6-anhydro-N-acetyl-beta-muramate + ATP + H2O = N-acetyl-D-muramate 6-phosphate + ADP + H(+) [RHEA:24952]
Member: UDP-N-acetylmuramate L-alanyl-gamma-D-glutamyl-meso-2,6-diaminoheptanedioate ligase (EC 6.3.2.45). Genes: mpl (FAZ21_01325, A0A4U0QC32)
  UDP-N-acetyl-alpha-D-muramate + L-alanyl-gamma-D-glutamyl-meso-2,6-diaminopimelate + ATP = UDP-N-acetyl-alpha-D-muramoyl-L-alanyl-gamma-D-glutamyl-meso-2,6-diaminopimelate + ADP + phosphate + H(+) [RHEA:29563]

Pathway: peptidoglycan recycling (cell wall biogenesis) in Chitiniphilus eburneus.
